superpathway of L-isoleucine biosynthesis I

Organism: Medicago truncatula
Source: MtruncatulaCyc table of 20230103 (computationally predicted pathway/genome database)

Identifier: PWY-3001
Pathway class: L-isoleucine Biosynthesis
Sub-pathways: L-isoleucine biosynthesis I (from threonine); L-threonine biosynthesis; L-homoserine biosynthesis; L-aspartate biosynthesis
Linked pathways: oxaloacetate -> TCA cycle I (prokaryotic)
Evidence in the reference record: computational

Summary (from the reference record of this pathway):
In AraCyc: This pathway has been computationally predicted to exist in Arabidopsis thaliana and has been filtered through a preliminary screen of human curation, during which it was assessed, based on various cues found in the literature (e.g.: chemical compounds found in Arabidopsis; mention of pathway/reactions), that the pathway might be relevant in Arabidopsis. Nevertheless, its existence in Arabidopsis requires to be experimentally ascertained. Further curation will ensue to confirm the first pass of validation.

Steps:
[L-aspartate biosynthesis]
1. oxaloacetate + L-glutamate <=> L-aspartate + 2-oxoglutarate (EC 2.6.1.1; ASPAMINOTRANS-RXN)
   enzyme: aspartate transaminase, encoded by MtrunA17_Chr1g0149721, MtrunA17_Chr3g0139821, MtrunA17_Chr4g0005811, MtrunA17_Chr4g0041351, MtrunA17_Chr4g0041361, MtrunA17_Chr4g0041371, MtrunA17_Chr6g0475681, MtrunA17_Chr7g0267911, MtrunA17_Chr8g0382671
[L-homoserine biosynthesis]
2. L-aspartate + ATP => L-aspartyl-4-phosphate + ADP (EC 2.7.2.4; ASPARTATEKIN-RXN)
   enzyme: aspartate kinase, encoded by MtrunA17_Chr3g0121961, MtrunA17_Chr6g0461951, MtrunA17_Chr7g0252051, MtrunA17_Chr8g0377971
3. L-aspartyl-4-phosphate + NADPH + H+ <=> L-aspartate 4-semialdehyde + phosphate + NADP+ (EC 1.2.1.11; ASPARTATE-SEMIALDEHYDE-DEHYDROGENASE-RXN)
   enzyme: aspartate-semialdehyde dehydrogenase, encoded by MtrunA17_Chr8g0392071
4. L-aspartate 4-semialdehyde + NAD(P)H + H+ => L-homoserine + NAD(P)+ (EC 1.1.1.3; HOMOSERDEHYDROG-RXN)
   enzyme: homoserine dehydrogenase, encoded by MtrunA17_Chr3g0118521, MtrunA17_Chr3g0121961, MtrunA17_Chr8g0377971
[L-threonine biosynthesis]
5. L-homoserine + ATP => H+ + O-phospho-L-homoserine + ADP (EC 2.7.1.39; HOMOSERKIN-RXN)
   enzyme: homoserine kinase, encoded by MtrunA17_Chr5g0448691
6. O-phospho-L-homoserine + H2O => phosphate + L-threonine (EC 4.2.3.1; THRESYN-RXN)
   enzyme: threonine synthase, encoded by MtrunA17_Chr2g0329831, MtrunA17_Chr4g0070781
[L-isoleucine biosynthesis I (from threonine)]
7. L-threonine => (Z)-2-aminobutenoate + H2O (RXN-15122)
   enzyme: enzyme, encoded by MtrunA17_Chr1g0179661
8. (Z)-2-aminobutenoate => 2-iminobutanoate (RXN-15121; spontaneous)
9. 2-iminobutanoate + H2O => 2-oxobutanoate + ammonium (EC 3.5.99.10; RXN-15123; spontaneous)
   follows step 7
10. H+ + pyruvate + 2-oxobutanoate => (S)-2-aceto-2-hydroxybutanoate + CO2 (EC 2.2.1.6; ACETOOHBUTSYN-RXN)
   no enzyme is linked to this step in the database
   follows step 7
11. H+ + (S)-2-aceto-2-hydroxybutanoate + NADPH => (R)-2,3-dihydroxy-3-methylpentanoate + NADP+ (EC 1.1.1.86; ACETOOHBUTREDUCTOISOM-RXN)
   no enzyme is linked to this step in the database
12. (R)-2,3-dihydroxy-3-methylpentanoate => (3S)-3-methyl-2-oxopentanoate + H2O (EC 4.2.1.9; DIHYDROXYMETVALDEHYDRAT-RXN)
   no enzyme is linked to this step in the database
13. L-glutamate + (3S)-3-methyl-2-oxopentanoate => L-isoleucine + 2-oxoglutarate (EC 2.6.1.42; BRANCHED-CHAINAMINOTRANSFERILEU-RXN)
   no enzyme is linked to this step in the database

Genes (19): MtrunA17_Chr1g0149721, MtrunA17_Chr3g0139821, MtrunA17_Chr4g0005811, MtrunA17_Chr4g0041351, MtrunA17_Chr4g0041361, MtrunA17_Chr4g0041371, MtrunA17_Chr6g0475681, MtrunA17_Chr7g0267911, MtrunA17_Chr8g0382671, MtrunA17_Chr3g0121961, MtrunA17_Chr6g0461951, MtrunA17_Chr7g0252051, MtrunA17_Chr8g0377971, MtrunA17_Chr8g0392071, MtrunA17_Chr3g0118521, MtrunA17_Chr5g0448691, MtrunA17_Chr2g0329831, MtrunA17_Chr4g0070781, MtrunA17_Chr1g0179661
